A KEGG organism pathway
Organism: Actinacidiphila bryophytorum (Prokaryotes > Bacteria > Actinomycetota > Actinacidiphila)
Projected from a reference pathway through KEGG orthologs, so not all of it need apply to this organism.

Reactions:
2-Hydroxy-5-methyl-1-naphthoate => 2,7-Dihydroxy-5-methyl-1-naphthoate. 2-Hydroxy-5-methyl-1-naphthoate + 2 Reduced ferredoxin + 2 H+ + Oxygen <=> 2,7-Dihydroxy-5-methyl-1-naphthoate + 2 Oxidized ferredoxin + H2O (R10796, EC 1.14.15.31). Catalysed by 2-hydroxy-5-methyl-1-naphthoate 7-hydroxylase: NYE86_04560.
D-Mannose 1-phosphate <=> NDP-D-mannose (R11429). Catalysed by NDP-mannose synthase: NYE86_12920.
NDP-D-mannose <=> NDP-4-oxo-6-deoxy-D-mannose (R11430). Catalysed by NDP-hexose 4,6-dehydratase: NYE86_12925.
NDP-2-amino-4-oxo-2,6-dideoxy-D-galactose <=> NDP-2-amino-2,6-dideoxy-D-galactose (R11433). Catalysed by NDP-hexose 4-ketoreductase: NYE86_15430, NYE86_29250.

Other genes on the map:
NYE86_19595: epoxide hydrolase [K21159]

The pathway described above: Biosynthesis of enediyne antibiotics - Actinacidiphila bryophytorum
KEGG pathway abry01059
Class: Metabolism > Metabolism of terpenoids and polyketides

Enediyne natural products are potent antitumor antibiotics produced by a variety of Actinomycetes. Enediyne has a unique structure consisting of three building blocks: aromatic, sugar and enediyne core. The enediyne core contains two acetylenic groups conjugated to a double bond in a 9- or 10-membered ring, and it is synthesized by an iterative type I polyketide synthase and other tailoring proteins. The 10-membered enediyne such as calicheamicin also contains an allylic trisulfide group, which acts as a trigger for diradical formation. This diagram shows the biosynthesis of C-1027, maduropeptin, neocarzinostatin, kedarcidin and calicheamicin. Some aromatic moieties are synthesized via iterative type I polyketide synthases, and others are derived from chorismate and aromatic amino acids such as tyrosine and azatyrosine. Finally, the aromatic and sugar building blocks are attached to the enediyne core by acyltransferases, condensation enzymes and glucosyltransferases.
